A KEGG organism pathway
Organism: Fusarium poae (Eukaryotes > Fungi > Ascomycetes > Sordariomycetes)
Genes are placed on KEGG's reference pathway by orthology. The organism may not use every step.

## Reaction sequence 1
1) Formaldehyde => Glycerone. D-Xylulose 5-phosphate + Formaldehyde <=> D-Glyceraldehyde 3-phosphate + Glycerone (R01440, EC 2.2.1.3). Catalysed by dihydroxyacetone synthase: FPOAC1_006504.
2) Glycerone => Glycerone phosphate. ATP + Glycerone <=> ADP + Glycerone phosphate (R01011, EC 2.7.1.29). Catalysed by triose/dihydroxyacetone kinase / FAD-AMP lyase (cyclizing): FPOAC1_010775, FPOAC1_013122.
3) Glycerone phosphate <=> D-Fructose 1,6-bisphosphate. D-Fructose 1,6-bisphosphate <=> Glycerone phosphate + D-Glyceraldehyde 3-phosphate (R01068, EC 4.1.2.13). Catalysed by fructose-bisphosphate aldolase, class II: FPOAC1_002909.
4) D-Fructose 1,6-bisphosphate => D-Fructose 6-phosphate. D-Fructose 1,6-bisphosphate + H2O <=> D-Fructose 6-phosphate + Orthophosphate (R00762, EC 3.1.3.11). Catalysed by fructose-1,6-bisphosphatase I: FPOAC1_012415.

## Reaction sequence 2
1) 3-Phospho-D-glycerate => 3-Phosphonooxypyruvate. 3-Phospho-D-glycerate + NAD+ <=> 3-Phosphonooxypyruvate + NADH + H+ (R01513, EC 1.1.1.95). Catalysed by D-3-phosphoglycerate dehydrogenase / 2-oxoglutarate reductase: SER33 (FPOAC1_011262), FPOAC1_012180.
2) 3-Phosphonooxypyruvate => O-Phospho-L-serine. O-Phospho-L-serine + 2-Oxoglutarate <=> 3-Phosphonooxypyruvate + L-Glutamate (R04173, EC 2.6.1.52). Catalysed by phosphoserine aminotransferase: FPOAC1_008466.
3) O-Phospho-L-serine => L-Serine. O-Phospho-L-serine + H2O <=> L-Serine + Orthophosphate (R00582, EC 3.1.3.3). Catalysed by phosphoserine phosphatase: FPOAC1_004640.

## Further reactions
  Glycine => L-Serine. 5,10-Methylenetetrahydrofolate + Glycine + H2O <=> Tetrahydrofolate + L-Serine (R00945, EC 2.1.2.1). Catalysed by glycine hydroxymethyltransferase: CBS2_1 (FPOAC1_002948), CBS2_2 (FPOAC1_004435), FPOAC1_009647.
  L-Serine => Hydroxypyruvate. L-Serine + Glyoxylate <=> Hydroxypyruvate + Glycine (R00588, EC 2.6.1.45). Catalysed by alanine-glyoxylate transaminase / serine-glyoxylate transaminase / serine-pyruvate transaminase: FPOAC1_009626.
  2-Phospho-D-glycerate <=> Phosphoenolpyruvate. 2-Phospho-D-glycerate <=> Phosphoenolpyruvate + H2O (R00658, EC 4.2.1.11). Catalysed by enolase 1/2/3: EMP7 (FPOAC1_001446).
  Acetate <=> Acetyl phosphate. ATP + Acetate <=> ADP + Acetyl phosphate (R00315, EC 2.7.2.1). Catalysed by acetate kinase: FPOAC1_001395.
  Acetate <=> Acetyl-CoA. ATP + Acetate + CoA <=> AMP + Diphosphate + Acetyl-CoA (R00235, EC 6.2.1.1). Catalysed by acetyl-CoA synthetase: ACU5_1 (FPOAC1_000341), ACU5_2 (FPOAC1_001858).
  D-Fructose 6-phosphate => D-Fructose 1,6-bisphosphate. ATP + D-Fructose 6-phosphate <=> ADP + D-Fructose 1,6-bisphosphate (R00756, EC 2.7.1.11). Catalysed by 6-phosphofructokinase 1: FPOAC1_012208.
  L-Serine => 5,10-Methylenetetrahydromethanopterin. L-Serine + 5,6,7,8-Tetrahydromethanopterin <=> 5,10-Methylenetetrahydromethanopterin + Glycine + H2O (R09099, EC 2.1.2.1). Catalysed by glycine hydroxymethyltransferase: CBS2_1, CBS2_2, FPOAC1_009647.
  2-Phospho-D-glycerate <=> 3-Phospho-D-glycerate (R01518, EC 5.4.2.12). Catalysed by 2,3-bisphosphoglycerate-independent phosphoglycerate mutase: FPOAC1_009023.
  Formate => CO2. Formate + NAD+ <=> H+ + CO2 + NADH (R00519, EC 1.17.1.9). Catalysed by formate dehydrogenase: FPOAC1_009104.
  Formaldehyde <=> S-(Hydroxymethyl)glutathione. Glutathione + Formaldehyde <=> S-(Hydroxymethyl)glutathione (R06982, EC 4.4.1.22). Catalysed by S-(hydroxymethyl)glutathione synthase: FPOAC1_009498.
  S-(Hydroxymethyl)glutathione => S-Formylglutathione. S-(Hydroxymethyl)glutathione + NAD+ <=> S-Formylglutathione + NADH + H+ (R06983, EC 1.1.1.284). Catalysed by S-(hydroxymethyl)glutathione dehydrogenase / alcohol dehydrogenase: FDH1 (FPOAC1_003294).
  S-Formylglutathione => Formate. S-Formylglutathione + H2O <=> Formate + Glutathione (R00527, EC 3.1.2.12). Catalysed by S-formylglutathione hydrolase: FPOAC1_010407.
  Methanol => Formaldehyde. Methanol + Oxygen <=> Formaldehyde + Hydrogen peroxide (R00608, EC 1.1.3.13). Catalysed by alcohol oxidase: FPOAC1_006031.

Name of this pathway: Methane metabolism - Fusarium poae
KEGG pathway fpoa00680
Class: Metabolism > Energy metabolism

Methane is metabolized principally by methanotrophs and methanogens in the global carbon cycle. Methanotrophs consume methane as the only source of carbon, while methanogens produce methane as a metabolic byproduct. Methylotrophs, which are microorganisms that can obtain energy for growth by oxidizing one-carbon compounds, such as methanol and methane, are situated between methanotrophs and methanogens. Methanogens can obtain energy for growth by converting a limited number of substrates to methane under anaerobic conditions. Three types of methanogenic pathways are known: CO2 to methane, methanol to methane, and acetate to methane. Methanogens use 2-mercaptoethanesulfonate (CoM; coenzyme M) as the terminal methyl carrier in methanogenesis and have four enzymes for CoM biosynthesis. Coenzyme B-Coenzyme M heterodisulfide reductase (Hdr), requiring for the final reaction steps of methanogenic pathway, is divided into two types: cytoplasmic HdrABC in most methanogens and membrane-bound HdrED in Methanosarcina species. In methanotrophs and methyltrophs methane is oxidized to form formaldehyde, which is at the diverging point for further oxidation to CO2 for energy source and assimilation for biosynthesis. There are three pathways that convert formaldehyde to C2 or C3 compounds: serine pathway, ribulose monophosphate pathway, and xylulose monophosphate pathway. The first two pathways are found in prokaryotes and the third is found in yeast. As a special case of methylotrophs, various amines can be used as carbon sources in trimethylamine metabolism.

## Modules complete in this genome
  Serine biosynthesis, glycerate-3P => serine (M00020)
  Formaldehyde assimilation, xylulose monophosphate pathway (M00344)
